Organism: Medicago truncatula
Source: MapMan bin assignment (PLAZA 5.0)

Calnexin/calreticulin chaperone system (9):
Medtr1g076280, Medtr1g083960, Medtr2g006960, Medtr2g019520, Medtr3g098430, Medtr4g068080, Medtr4g106370, Medtr7g080370, Medtr8g095680

BiP chaperone system (11):
Medtr1g105540, Medtr2g102180, Medtr3g051300, Medtr3g080080, Medtr3g081170, Medtr3g106130, Medtr4g012050, Medtr5g092570, Medtr7g069480, Medtr7g101070, Medtr7g109340

MapMan bin: Protein homeostasis > protein quality control > ER Quality Control (ERQC) machinery
Identifier: 19.1.1
Parent bin: Protein homeostasis > protein quality control
Child terms with annotated genes: Protein homeostasis > protein quality control > ER Quality Control (ERQC) machinery > calnexin/calreticulin chaperone system (9); Protein homeostasis > protein quality control > ER Quality Control (ERQC) machinery > BiP chaperone system (11)
